Methylglyoxal degradation in Sinosuthora webbiana

Class: Secondary metabolite metabolism. Proteins placed by automatic annotation (unreviewed entries).

Sub-pathway: (R)-lactate from methylglyoxal
Step 1 of 2: lactoylglutathione lyase (EC 4.4.1.5). Genes: Glo1 (SINWEB_R12858, A0A7K4UG93)
  (R)-S-lactoylglutathione = methylglyoxal + glutathione [RHEA:19069]
